Organism: Rattus norvegicus (translated from human by orthology)
Evidence: text mining, prediction, high-throughput screens or automatic expansion of pathway diagrams; not curated as such by hand

Text-mined or predicted regulation:
1. Transcription factors without a cited paper, each regulates transcription of [this gene product]: A0A8I5ZMQ8, E2f4, Egr1, Ets1, Fos [PAZAR, DoRothEA confidence D]; A6IQQ6, Elk1, Setdb1, Sp2, Tfdp1 [ReMap, DoRothEA confidence D]; Ehf [JASPAR, ReMap, DoRothEA confidence C]; Zeb1 [ENCODE-proximal]

Target: Zfp62
Identifier: A0A0G2K5I8